A KEGG organism pathway
Organism: Corynebacterium geronticis (Prokaryotes > Bacteria > Actinomycetota > Corynebacterium)
Projected from a reference pathway through KEGG orthologs, so not all of it need apply to this organism.

Reactions:
  L-Glutamate => gamma-L-Glutamyl-L-cysteine. ATP + L-Glutamate + L-Cysteine <=> ADP + Orthophosphate + gamma-L-Glutamyl-L-cysteine (R00894, EC 6.3.2.2). Catalysed by glutamate---cysteine ligase / carboxylate-amine ligase: ybdK1 (CGERO_01540).
  Glutathione => Glutathione disulfide. Hydrogen peroxide + 2 Glutathione <=> Glutathione disulfide + 2 H2O (R00274, EC 1.11.1.9). Catalysed by glutathione peroxidase: gpx2 (CGERO_01960).
  Cys-Gly => Glycine + L-Cysteine. Cys-Gly + H2O <=> L-Cysteine + Glycine (R00899, EC 3.4.11.1, 3.4.11.2). Catalysed by leucyl aminopeptidase: pepA (CGERO_07535); aminopeptidase N: pepN (CGERO_08335).
  R-S-Cysteinylglycine => S-Substituted L-cysteine + Glycine. R-S-Cysteinylglycine + H2O <=> S-Substituted L-cysteine + Glycine (R04951, EC 3.4.11.1, 3.4.11.2). Catalysed by leucyl aminopeptidase: pepA; aminopeptidase N: pepN.
  NADP+ => NADPH. Isocitrate + NADP+ <=> 2-Oxoglutarate + CO2 + NADPH + H+ (R00267, EC 1.1.1.42). Catalysed by isocitrate dehydrogenase: icd (CGERO_02425).
  NADP+ => NADPH. 6-Phospho-D-gluconate + NADP+ <=> D-Ribulose 5-phosphate + CO2 + NADPH + H+ (R01528, EC 1.1.1.44). Catalysed by 6-phosphogluconate dehydrogenase: gndA (CGERO_05410).
  NADP+ => NADPH. beta-D-Glucose 6-phosphate + NADP+ <=> D-Glucono-1,5-lactone 6-phosphate + NADPH + H+ (R02736, EC 1.1.1.363, 1.1.1.49). Catalysed by glucose-6-phosphate 1-dehydrogenase: zwf (CGERO_05870).

This pathway is Glutathione metabolism - Corynebacterium geronticis.
KEGG pathway cgk00480
Class: Metabolism > Metabolism of other amino acids
